Organism: Dichomitus squalens. Proteins placed by automatic annotation (unreviewed entries).

Sub-pathway: 2-oxobutanoate from L-threonine
Step 1 of 1: threonine ammonia-lyase (EC 4.3.1.19). Genes: BD310DRAFT_393770 (A0A4Q9MUR7)
  L-threonine = 2-oxobutanoate + NH4(+) [RHEA:22108]

Sub-pathway: L-isoleucine from 2-oxobutanoate
Step 1 of 4: acetolactate synthase (EC 2.2.1.6). Genes: BD310DRAFT_911295 (A0A4Q9N8H5)
  2 pyruvate + H(+) = (2S)-2-acetolactate + CO2 [RHEA:25249]
Step 2 of 4: ketol-acid reductoisomerase (NADP(+)) (EC 1.1.1.86); ketol-acid reductoisomerase [NAD(P)(+)] (EC 1.1.1.383). Genes: BD310DRAFT_933457 (A0A4Q9NF88)
  (2R)-2,3-dihydroxy-3-methylbutanoate + NADP(+) = (2S)-2-acetolactate + NADPH + H(+) [RHEA:22068]
  (2R,3R)-2,3-dihydroxy-3-methylpentanoate + NADP(+) = (S)-2-ethyl-2-hydroxy-3-oxobutanoate + NADPH + H(+) [RHEA:13493]
Step 3 of 4: dihydroxy-acid dehydratase (EC 4.2.1.9). Genes: BD310DRAFT_920298 (A0A4Q9Q3U3), BD310DRAFT_988743 (A0A4Q9Q4U6)
  (2R)-2,3-dihydroxy-3-methylbutanoate = 3-methyl-2-oxobutanoate + H2O [RHEA:24809]
  (2R,3R)-2,3-dihydroxy-3-methylpentanoate = (S)-3-methyl-2-oxopentanoate + H2O [RHEA:27694]

Not placed at a step:
Other members. Genes: BD310DRAFT_914438 (A0A4Q9MUS8), BD310DRAFT_944964 (A0A4Q9NY60)

Pathway: L-isoleucine biosynthesis (amino-acid biosynthesis) in Dichomitus squalens.
